L-homocysteine biosynthesis in Gluconacetobacter aggeris

Class: Amino-acid biosynthesis. Proteins placed by automatic annotation (unreviewed entries).

Sub-pathway: L-homocysteine from S-adenosyl-L-homocysteine
Step 1 of 1: adenosylhomocysteinase (EC 3.13.2.1). Genes: ahcY (HLH36_08790, A0A7W4ISU5)
  S-adenosyl-L-homocysteine + H2O = L-homocysteine + adenosine [RHEA:21708]
